A KEGG organism pathway
Organism: Burkholderia orbicola (Prokaryotes > Bacteria > Betaproteobacteria > Burkholderia)
Derived from the reference map by orthology, which does not show that the pathway is active here.

Reaction sequence 1:
(1) Uracil <=> 5,6-Dihydrouracil. 5,6-Dihydrouracil + NAD+ <=> Uracil + NADH + H+ (R00977, EC 1.3.1.1). Catalysed by dihydropyrimidine dehydrogenase (NAD+) subunit PreT: Bcenmc03_6711; dihydropyrimidine dehydrogenase (NAD+) subunit PreA: Bcenmc03_6712.
(2) 5,6-Dihydrouracil <=> 3-Ureidopropionate. 5,6-Dihydrouracil + H2O <=> 3-Ureidopropionate (R02269, EC 3.5.2.2). Catalysed by dihydropyrimidinase: Bcenmc03_6216, Bcenmc03_6714.
(3) 3-Ureidopropionate => beta-Alanine. 3-Ureidopropionate + H2O <=> beta-Alanine + CO2 + Ammonia (R00905, EC 3.5.1.6). Catalysed by beta-ureidopropionase / N-carbamoyl-L-amino-acid hydrolase: Bcenmc03_1225, Bcenmc03_3426, Bcenmc03_4170, Bcenmc03_6570, Bcenmc03_6710.
(4) New starting compound: Thymine <=> (R)-5,6-Dihydrothymine. (R)-5,6-Dihydrothymine + NAD+ <=> Thymine + NADH + H+ (R11026, EC 1.3.1.1). Catalysed by dihydropyrimidine dehydrogenase (NAD+) subunit PreT: Bcenmc03_6711; dihydropyrimidine dehydrogenase (NAD+) subunit PreA: Bcenmc03_6712.
(5) (R)-5,6-Dihydrothymine <=> (R)-3-Ureidoisobutyrate. (R)-5,6-Dihydrothymine + H2O <=> (R)-3-Ureidoisobutyrate (R03055, EC 3.5.2.2). Catalysed by dihydropyrimidinase: Bcenmc03_6216, Bcenmc03_6714.
(6) (R)-3-Ureidoisobutyrate => (R)-3-Amino-2-methylpropanoate. (R)-3-Ureidoisobutyrate + H2O <=> (R)-3-Amino-2-methylpropanoate + CO2 + Ammonia (R04666, EC 3.5.1.6). Catalysed by beta-ureidopropionase / N-carbamoyl-L-amino-acid hydrolase: Bcenmc03_1225, Bcenmc03_3426, Bcenmc03_4170, Bcenmc03_6570, Bcenmc03_6710.

Reaction sequence 2:
(1) UDP => dUDP. dUDP + Thioredoxin disulfide + H2O <=> Thioredoxin + UDP (R02018, EC 1.17.4.1). Catalysed by ribonucleoside-diphosphate reductase alpha chain: Bcenmc03_0564; ribonucleoside-diphosphate reductase beta chain: Bcenmc03_0565.
(2) dUDP <=> dUTP. ATP + dUDP <=> ADP + dUTP (R02331, EC 2.7.4.6). Catalysed by nucleoside-diphosphate kinase: Bcenmc03_1839.
(3) dUTP => dUMP. dUTP + H2O <=> dUMP + Diphosphate (R02100, EC 3.6.1.23). Catalysed by dUTP diphosphatase: Bcenmc03_2540.
(4) dUMP => dTMP. dUMP + 5,10-Methylenetetrahydrofolate <=> Dihydrofolate + dTMP (R02101, EC 2.1.1.45). Catalysed by thymidylate synthase: Bcenmc03_1044.
(5) dTMP => dTDP. ATP + dTMP <=> ADP + dTDP (R02094, EC 2.7.4.9). Catalysed by dTMP kinase: Bcenmc03_1916.
(6) dTDP <=> dTTP. ATP + dTDP <=> ADP + dTTP (R02093, EC 2.7.4.6). Catalysed by nucleoside-diphosphate kinase: Bcenmc03_1839.

Reaction sequence 3:
(1) UMP <=> UDP. ATP + UMP <=> ADP + UDP (R00158, EC 2.7.4.22). Catalysed by uridylate kinase: Bcenmc03_2037.
(2) UDP <=> UTP. ATP + UDP <=> ADP + UTP (R00156, EC 2.7.4.6). Catalysed by nucleoside-diphosphate kinase: Bcenmc03_1839.
(3) UTP => CTP. ATP + UTP + Ammonia <=> ADP + Orthophosphate + CTP (R00571, EC 6.3.4.2). Catalysed by CTP synthase: Bcenmc03_2127. Alternatively: ATP + UTP + L-Glutamine + H2O <=> ADP + Orthophosphate + CTP + L-Glutamate (R00573, EC 6.3.4.2). Catalysed by CTP synthase: Bcenmc03_2127.
(4) CTP <=> CDP. ATP + CDP <=> ADP + CTP (R00570, EC 2.7.4.6). Catalysed by nucleoside-diphosphate kinase: Bcenmc03_1839.

Reaction sequence 4:
(1) ADP => dADP. dADP + Thioredoxin disulfide + H2O <=> Thioredoxin + ADP (R02017, EC 1.17.4.1). Catalysed by ribonucleoside-diphosphate reductase alpha chain: Bcenmc03_0564; ribonucleoside-diphosphate reductase beta chain: Bcenmc03_0565.
(2) dADP => dATP. ATP + dADP <=> ADP + dATP (R01137, EC 2.7.4.6). Catalysed by nucleoside-diphosphate kinase: Bcenmc03_1839.
(3) New starting compound: GDP => dGDP. dGDP + Thioredoxin disulfide + H2O <=> GDP + Thioredoxin (R02019, EC 1.17.4.1). Catalysed by ribonucleoside-diphosphate reductase alpha chain: Bcenmc03_0564; ribonucleoside-diphosphate reductase beta chain: Bcenmc03_0565.
(4) dGDP => dGTP. ATP + dGDP <=> ADP + dGTP (R01857, EC 2.7.4.6). Catalysed by nucleoside-diphosphate kinase: Bcenmc03_1839.
(5) New starting compound: CDP => dCDP. dCDP + Thioredoxin disulfide + H2O <=> Thioredoxin + CDP (R02024, EC 1.17.4.1). Catalysed by ribonucleoside-diphosphate reductase alpha chain: Bcenmc03_0564; ribonucleoside-diphosphate reductase beta chain: Bcenmc03_0565.
(6) dCDP <=> dCTP. ATP + dCDP <=> ADP + dCTP (R02326, EC 2.7.4.6). Catalysed by nucleoside-diphosphate kinase: Bcenmc03_1839.
(7) New starting compound: UDP => dUDP. Reaction R02018 (Bcenmc03_0564, Bcenmc03_0565), as in step 1 of reaction sequence 2.
(8) dUDP <=> dUTP. Reaction R02331 (Bcenmc03_1839), as in step 2 of reaction sequence 2.

Reaction sequence 5:
(1) L-Glutamine => Carbamoyl phosphate. 2 ATP + L-Glutamine + HCO3- + H2O <=> 2 ADP + Orthophosphate + L-Glutamate + Carbamoyl phosphate (R00575, EC 6.3.5.5). Catalysed by carbamoyl-phosphate synthase large subunit: Bcenmc03_1263; carbamoyl-phosphate synthase small subunit: Bcenmc03_1261.
(2) Carbamoyl phosphate => N-Carbamoyl-L-aspartate. Carbamoyl phosphate + L-Aspartate <=> Orthophosphate + N-Carbamoyl-L-aspartate (R01397, EC 2.1.3.2). Catalysed by aspartate carbamoyltransferase catalytic subunit: Bcenmc03_0838, Bcenmc03_5476.
(3) N-Carbamoyl-L-aspartate <=> (S)-Dihydroorotate. (S)-Dihydroorotate + H2O <=> N-Carbamoyl-L-aspartate (R01993, EC 3.5.2.3). Catalysed by dihydroorotase: Bcenmc03_0642, Bcenmc03_0839, Bcenmc03_4940.
(4) (S)-Dihydroorotate <=> Orotate. (S)-Dihydroorotate + Quinone <=> Orotate + Hydroquinone (R01868, EC 1.3.5.2). Catalysed by dihydroorotate dehydrogenase: Bcenmc03_1530.
(5) Orotate + 5-Phospho-alpha-D-ribose 1-diphosphate <=> Orotidine 5'-phosphate. Orotidine 5'-phosphate + Diphosphate <=> Orotate + 5-Phospho-alpha-D-ribose 1-diphosphate (R01870, EC 2.4.2.10). Catalysed by orotate phosphoribosyltransferase: Bcenmc03_0297.
(6) Orotidine 5'-phosphate => UMP. Orotidine 5'-phosphate <=> UMP + CO2 (R00965, EC 4.1.1.23). Catalysed by orotidine-5'-phosphate decarboxylase: Bcenmc03_0594.

Further reactions:
* 3-Oxopropanoate => 3-Hydroxypropanoate. 3-Hydroxypropanoate + NADP+ <=> 3-Oxopropanoate + NADPH + H+ (R09289, EC 1.1.1.-). Catalysed by 3-hydroxy acid dehydrogenase / malonic semialdehyde reductase: Bcenmc03_0774.
* Uracil => UMP. UMP + Diphosphate <=> Uracil + 5-Phospho-alpha-D-ribose 1-diphosphate (R00966, EC 2.4.2.9). Catalysed by uracil phosphoribosyltransferase: Bcenmc03_2316; pyrimidine operon attenuation protein / uracil phosphoribosyltransferase: Bcenmc03_0837.
* UMP => Uridine. UMP + H2O <=> Uridine + Orthophosphate (R00963, EC 3.1.3.5). Catalysed by 5'/3'-nucleotidase: Bcenmc03_1847, Bcenmc03_4162.
* Uridine <=> Uracil. Uridine + Orthophosphate <=> Uracil + alpha-D-Ribose 1-phosphate (R01876, EC 2.4.2.2). Catalysed by purine/pyrimidine-nucleoside phosphorylase: Bcenmc03_5759.
* dUMP => dUDP. ATP + dUMP <=> ADP + dUDP (R02098, EC 2.7.4.9). Catalysed by dTMP kinase: Bcenmc03_1916.
* dUMP => Deoxyuridine. dUMP + H2O <=> Deoxyuridine + Orthophosphate (R02102, EC 3.1.3.5). Catalysed by 5'/3'-nucleotidase: Bcenmc03_1847, Bcenmc03_4162.
* Deoxyuridine <=> Uracil. Deoxyuridine + Orthophosphate <=> Uracil + 2-Deoxy-D-ribose 1-phosphate (R02484, EC 2.4.2.4). Catalysed by thymidine phosphorylase: Bcenmc03_6716.
* dTMP => Thymidine. dTMP + H2O <=> Thymidine + Orthophosphate (R01569, EC 3.1.3.5). Catalysed by 5'/3'-nucleotidase: Bcenmc03_1847, Bcenmc03_4162.
* Thymidine <=> Thymine + 2-Deoxy-D-ribose 1-phosphate. Thymidine + Orthophosphate <=> Thymine + 2-Deoxy-D-ribose 1-phosphate (R01570, EC 2.4.2.2, 2.4.2.4). Catalysed by thymidine phosphorylase: Bcenmc03_6716; purine/pyrimidine-nucleoside phosphorylase: Bcenmc03_5759.
* dTTP => dTMP. dTTP + H2O <=> dTMP + Diphosphate (R11323, EC 3.6.1.-). Catalysed by nucleoside triphosphate pyrophosphatase: Bcenmc03_2323.
* UTP => UMP. UTP + H2O <=> UMP + Diphosphate (R00662, EC 3.6.1.-). Catalysed by nucleoside triphosphate pyrophosphatase: Bcenmc03_2323.
* CTP => CMP. CTP + H2O <=> CMP + Diphosphate (R00515, EC 3.6.1.-). Catalysed by nucleoside triphosphate pyrophosphatase: Bcenmc03_2323.
* Cytosine => Uracil. Cytosine + H2O <=> Uracil + Ammonia (R00974, EC 3.5.4.1). Catalysed by cytosine/creatinine deaminase: Bcenmc03_3193.
* Cytosine <=> Cytidine. Cytidine + Orthophosphate <=> Cytosine + alpha-D-Ribose 1-phosphate (R02296, EC 2.4.2.2). Catalysed by purine/pyrimidine-nucleoside phosphorylase: Bcenmc03_5759.
* CMP => Cytidine. CMP + H2O <=> Cytidine + Orthophosphate (R00511, EC 3.1.3.5). Catalysed by 5'/3'-nucleotidase: Bcenmc03_1847, Bcenmc03_4162.
* CMP <=> CDP. ATP + CMP <=> ADP + CDP (R00512, EC 2.7.4.25). Catalysed by CMP/dCMP kinase: Bcenmc03_1005.
* dCMP => Deoxycytidine. dCMP + H2O <=> Deoxycytidine + Orthophosphate (R01664, EC 3.1.3.5). Catalysed by 5'/3'-nucleotidase: Bcenmc03_1847, Bcenmc03_4162.
* dCMP <=> dCDP. ATP + dCMP <=> ADP + dCDP (R01665, EC 2.7.4.25). Catalysed by CMP/dCMP kinase: Bcenmc03_1005.
* 2'-Deoxy-5-hydroxymethylcytidine-5'-diphosphate => 2'-Deoxy-5-hydroxymethylcytidine-5'-triphosphate. 2'-Deoxy-5-hydroxymethylcytidine-5'-diphosphate + ATP <=> 2'-Deoxy-5-hydroxymethylcytidine-5'-triphosphate + ADP (R00139, EC 2.7.4.6). Catalysed by nucleoside-diphosphate kinase: Bcenmc03_1839.
* Deoxycytidine => Deoxyuridine. Deoxycytidine + H2O <=> Deoxyuridine + Ammonia (R02485, EC 3.5.4.5). Catalysed by cytidine deaminase: Bcenmc03_6717.
* dCTP => dUTP. dCTP + H2O <=> dUTP + Ammonia (R02325, EC 3.5.4.13). Catalysed by dCTP deaminase: Bcenmc03_2438.
* Cytidine => Uridine. Cytidine + H2O <=> Uridine + Ammonia (R01878, EC 3.5.4.5). Catalysed by cytidine deaminase: Bcenmc03_6717.
* 5-Methylcytosine => Thymine. 5-Methylcytosine + H2O <=> Thymine + Ammonia (R01411, EC 3.5.4.1). Catalysed by cytosine/creatinine deaminase: Bcenmc03_3193.
* 2',3'-Cyclic UMP => 3'-UMP. 2',3'-Cyclic UMP + H2O <=> 3'-UMP (R03538, EC 3.1.4.16). Catalysed by 2',3'-cyclic-nucleotide 2'-phosphodiesterase / 3'-nucleotidase: Bcenmc03_2911.
* 3'-UMP => Uridine. 3'-UMP + H2O <=> Uridine + Orthophosphate (R01877, EC 3.1.3.6). Catalysed by 2',3'-cyclic-nucleotide 2'-phosphodiesterase / 3'-nucleotidase: Bcenmc03_2911; 5'/3'-nucleotidase: Bcenmc03_1847, Bcenmc03_4162.
* 2',3'-Cyclic CMP => 3'-CMP. 2',3'-Cyclic CMP + H2O <=> 3'-CMP (R03929, EC 3.1.4.16). Catalysed by 2',3'-cyclic-nucleotide 2'-phosphodiesterase / 3'-nucleotidase: Bcenmc03_2911.
* 3'-CMP => Cytidine. 3'-CMP + H2O <=> Cytidine + Orthophosphate (R02370, EC 3.1.3.6). Catalysed by 2',3'-cyclic-nucleotide 2'-phosphodiesterase / 3'-nucleotidase: Bcenmc03_2911; 5'/3'-nucleotidase: Bcenmc03_1847, Bcenmc03_4162.

Compounds on the reference map, across all species:
UDP; DNA; RNA; CMP; CTP; L-Glutamine; UTP; Urea; beta-Alanine; UMP; Uracil; CDP; 5-Phospho-alpha-D-ribose 1-diphosphate; Carbamoyl phosphate; Thymine; Thymidine; 3-Oxopropanoate; dCMP; Orotate; Uridine; (S)-Dihydroorotate; dTDP; dTMP; dUMP; Cytosine; Malonate; 5,6-Dihydrouracil; N-Carbamoyl-L-aspartate; dCTP; dTTP; dUTP; Cytidine; Deoxyuridine; 2-Deoxy-D-ribose 1-phosphate; dCDP; Barbiturate; Deoxycytidine; 3',5'-Cyclic CMP; 3-Hydroxypropanoate; Orotidine 5'-phosphate; Pseudouridine 5'-phosphate; (R)-3-Amino-2-methylpropanoate; dUDP; 3'-UMP; Carbamate; Pseudouridine; Methylmalonate; 2',3'-Cyclic CMP; 2',3'-Cyclic UMP; 5-Methylcytosine; 3-Ureidopropionate; 5-Hydroxymethyldeoxycytidylate; 5-Methylbarbiturate; 3'-CMP; P1,P4-Bis(5'-uridyl) tetraphosphate; 2'-Deoxy-5-hydroxymethylcytidine-5'-diphosphate; 2'-Deoxy-5-hydroxymethylcytidine-5'-triphosphate; 3-Oxo-3-ureidopropanoate; (Z)-3-Ureidoacrylate peracid; (Z)-3-Peroxyaminoacrylate; Aminoacrylate; Ureidoacrylate; 3-Oxo-3-ureidoisobutyrate; (R)-5,6-Dihydrothymine; (R)-3-Ureidoisobutyrate; 3',5'-Cyclic UMP

This pathway is Pyrimidine metabolism - Burkholderia orbicola.
KEGG pathway bcm00240
Class: Metabolism > Nucleotide metabolism

Modules complete in this genome:
* Pyrimidine degradation, uracil => beta-alanine, thymine => 3-aminoisobutanoate (M00046)
* Pyrimidine ribonucleotide biosynthesis, UMP => UDP/UTP,CDP/CTP (M00052)
* Deoxyribonucleotide biosynthesis, ADP/GDP/CDP/UDP => dATP/dGTP/dCTP/dUTP (M00053)
* Pyrimidine deoxyribonucleotide biosynthesis, UDP => dTTP (M00938)

Related pathways:
* Pentose phosphate pathway; Arginine biosynthesis; Alanine, aspartate and glutamate metabolism; Valine, leucine and isoleucine degradation; beta-Alanine metabolism
